phosphatidylcholine biosynthesis I

Organism: Daucus carota subsp. Sativus
Source: CarrotCyc enzyme list, placed on PMN pathways by enzyme name (computationally predicted pathway/genome database)

Identifier: PWY3O-450
Synonyms: CDP-choline pathway; Kennedy pathway
Pathway class: Phosphatidylcholine Biosynthesis
Evidence in the reference record: author statement, computational
References: PMID 16807089

Summary (from the reference record of this pathway):
General Background Phosphatidylcholine is one of the major constituents of membrane phospholipids in eukaryotes (see superpathway of phospholipid biosynthesis II (plants)). It is also present in the membranes of some bacteria. The phosphatidylcholine biosynthetic pathways vary among different organisms. At least four alternative routes have been reported in plants (see 1-4 below, [PMID 16666397, 16666464, 11115895, 7998981, 15147879]). Additional routes were reported in animals and yeast (see 1 and 5 below, [PMID 438165, 16246068] and reviewed in [PMID 18204095, 17010666]) and bacteria (see 1, 5 and 6 below, [PMID 10858449, 14756787] and reviewed in [PMID 14663079, 20656373]). 1) The first pathway (depicted here) is a branch of the Kennedy pathway for the de novo biosynthesis of phosphatidylethanolamine (a phosphatidylethanolamine) and phosphatidylcholine (a phosphatidylcholine) in eukaryotes (reviewed in [PMID 20503434]) (see also phosphatidylethanolamine biosynthesis II). 2) The second pathway (phosphatidylcholine biosynthesis II) depends on three consecutive N-methylation steps that are carried out on phospho-bases, phosphoethanolamine, phospho-N-methylethanolamine, and phospho-N-dimethylethanolamine. 3) The third pathway (phosphatidylcholine biosynthesis III) depends on an initial N-methylation with phospho-base phosphoethanolamine, and followed by two downstream N-methylations on phosphatidyl-bases, phosphatidyl-N-methylethanolamine and phosphatidyl-N-dimethylethanolamine. In plants, phosphatidyl-N-methylethanolamine is believed to be derived from CDP-methylethanolamine, whereas in animals, it is a direct methylation product from phosphatidylethanolamine [PMID 438165]. 4) The fourth pathway (phosphatidylcholine biosynthesis IV) depends on two N-methylations with phospho-base phosphoethanolamine and phospho-N-methylethanolamine, followed by a downstream N-methylation on phosphatidyl-base phosphatidyl-N-dimethylethanolamine. 5) The fifth pathway (phosphatidylcholine biosynthesis V) depends on the direct conversion of the phosphatidyl-base phosphatidylethanolamine to phosphatidylcholine by successive methylations. 6) The sixth pathway (phosphatidylcholine biosynthesis VI) involves a one-step direct condensation of choline with CDP-diacylglycerol to form phosphatidylcholine by the bacterial enzyme phosphatidylcholine synthase (EC 2.7.8.24). About This Pathway This pathway depends on choline kinase and on the availability of choline. Animals obtain choline, an essential nutrient, primarily from the diet. They can also produce choline by conversion of phosphatidylethanolamine to phosphatidylcholine (see 5 above) followed by catabolism of phosphatidylcholine to choline (see pathway phospholipases) (reviewed in [PMID 18204095]). The yeast Saccharomyces cerevisiae also utilizes the pathway shown here, although the methylation pathway shown in phosphatidylcholine biosynthesis V is its primary pathway. In the pathway shown here, either exogenous choline is taken up by active transport, or endogenous choline can be obtained from phosphatidylcholine turnover (reviewed in [PMID 17010666, 16246068]). It is generally accepted that plants produce phosphatidylcholine via a mixed CDP-choline and methylation pathway (in [PMID 15147879]) (see pathway superpathway of phosphatidylcholine biosynthesis). Choline kinase activity has been reported from a number of plants such as Arabidopsis [PMID 15147879], soybean [PMID 8934624] and castor bean [PMID 2925673]. In Arabidopsis, this pathway is significant when the plants are under salt stress [PMID 2925673]. In addition, this pathway has been identified in the bacterium Treponema denticola [PMID 14756787].

Reactions in order:
1. choline + ATP => H+ + phosphocholine + ADP (EC 2.7.1.32; CHOLINE-KINASE-RXN)
   enzyme: choline kinase, encoded by DCAR_032125, DCAR_014319
2. H+ + phosphocholine + CTP => CDP-choline + diphosphate (EC 2.7.7.15; 2.7.7.15-RXN)
   enzyme: CTP:phosphocholine cytidylyltransferase, encoded by DCAR_004341, DCAR_013658, DCAR_001284, DCAR_019778
3. a 1,2-diacyl-sn-glycerol + CDP-choline => a phosphatidylcholine + CMP + H+ (EC 2.7.8.2; RXN-5781)
   enzyme: diacylglycerol cholinephosphotransferase, encoded by DCAR_023722, DCAR_025511, DCAR_026697

Genes (9): DCAR_032125, DCAR_014319, DCAR_004341, DCAR_013658, DCAR_001284, DCAR_019778, DCAR_023722, DCAR_025511, DCAR_026697
